# Carbon fixation in photosynthetic organisms - Roseovarius pelagicus
KEGG pathway rpel00710
Organism: Roseovarius pelagicus (Prokaryotes > Bacteria > Alphaproteobacteria > Roseovarius)
Derived from the reference map by orthology, which does not show that the pathway is active here.
Class: Metabolism > Energy metabolism

[CAM (Crassulacean acid metabolism), light (module M00169, complete in this genome)]
1) (S)-Malate <=> Pyruvate + CO2. (S)-Malate + NADP+ <=> Pyruvate + CO2 + NADPH + H+ (R00216, EC 1.1.1.40). Catalysed by malate dehydrogenase (oxaloacetate-decarboxylating)(NADP+): N7U68_12245, N7U68_17855.
2) Pyruvate => Phosphoenolpyruvate. ATP + Pyruvate + Orthophosphate <=> AMP + Phosphoenolpyruvate + Diphosphate (R00206, EC 2.7.9.1). Catalysed by pyruvate, orthophosphate dikinase: N7U68_14650.

[Reductive pentose phosphate cycle (Calvin cycle) (module M00165, partly present)]
1) CO2 + D-Ribulose 1,5-bisphosphate => 3-Phospho-D-glycerate. Reaction R00024. No gene is listed for this step.
2) 3-Phospho-D-glycerate => 3-Phospho-D-glyceroyl phosphate. ATP + 3-Phospho-D-glycerate <=> ADP + 3-Phospho-D-glyceroyl phosphate (R01512, EC 2.7.2.3). Catalysed by phosphoglycerate kinase: N7U68_13460.
3) 3-Phospho-D-glyceroyl phosphate => D-Glyceraldehyde 3-phosphate. D-Glyceraldehyde 3-phosphate + Orthophosphate + NAD+ <=> 3-Phospho-D-glyceroyl phosphate + NADH + H+ (R01061, EC 1.2.1.12). Catalysed by glyceraldehyde 3-phosphate dehydrogenase (phosphorylating): gap (N7U68_02080), N7U68_16750.
4) D-Glyceraldehyde 3-phosphate <=> Glycerone phosphate (R01015, EC 5.3.1.1). Catalysed by triosephosphate isomerase (TIM): tpiA (N7U68_02505).
5) D-Glyceraldehyde 3-phosphate + Glycerone phosphate => D-Fructose 1,6-bisphosphate. D-Fructose 1,6-bisphosphate <=> Glycerone phosphate + D-Glyceraldehyde 3-phosphate (R01068, EC 4.1.2.13). Catalysed by fructose-bisphosphate aldolase, class I: N7U68_13470.
6) D-Fructose 1,6-bisphosphate => D-Fructose 6-phosphate. D-Fructose 1,6-bisphosphate + H2O <=> D-Fructose 6-phosphate + Orthophosphate (R00762, EC 3.1.3.11). Catalysed by fructose-1,6-bisphosphatase II / sedoheptulose-1,7-bisphosphatase: glpX (N7U68_17590).
7) D-Fructose 6-phosphate + D-Glyceraldehyde 3-phosphate <=> D-Erythrose 4-phosphate + D-Xylulose 5-phosphate (R01067, EC 2.2.1.1). Catalysed by transketolase: tkt (N7U68_01475).
8) D-Erythrose 4-phosphate + Glycerone phosphate => Sedoheptulose 1,7-bisphosphate. Sedoheptulose 1,7-bisphosphate <=> Glycerone phosphate + D-Erythrose 4-phosphate (R01829, EC 4.1.2.13). Catalysed by fructose-bisphosphate aldolase, class I: N7U68_13470.
9) From the product of step 7: D-Erythrose 4-phosphate + D-Fructose 6-phosphate => Sedoheptulose 7-phosphate + D-Glyceraldehyde 3-phosphate. Sedoheptulose 7-phosphate + D-Glyceraldehyde 3-phosphate <=> D-Erythrose 4-phosphate + D-Fructose 6-phosphate (R08575, EC 2.2.1.2). Catalysed by transaldolase: fsa (N7U68_08885).
10) From the product of step 8: Sedoheptulose 1,7-bisphosphate => Sedoheptulose 7-phosphate. Sedoheptulose 1,7-bisphosphate + H2O <=> Sedoheptulose 7-phosphate + Orthophosphate (R01845, EC 3.1.3.11, 3.1.3.37). Catalysed by fructose-1,6-bisphosphatase II / sedoheptulose-1,7-bisphosphatase: glpX.
11) Sedoheptulose 7-phosphate + D-Glyceraldehyde 3-phosphate <=> D-Ribose 5-phosphate + D-Xylulose 5-phosphate (R01641, EC 2.2.1.1). Catalysed by transketolase: tkt.
12) D-Ribose 5-phosphate <=> D-Ribulose 5-phosphate (R01056, EC 5.3.1.6). Catalysed by ribose 5-phosphate isomerase A: rpiA (N7U68_19005); ribose 5-phosphate isomerase B: rpiB (N7U68_10200).
13) From the product of step 11: D-Xylulose 5-phosphate => D-Ribulose 5-phosphate. D-Ribulose 5-phosphate <=> D-Xylulose 5-phosphate (R01529, EC 5.1.3.1). Catalysed by ribulose-phosphate 3-epimerase: rpe (N7U68_12680).
14) D-Ribulose 5-phosphate => D-Ribulose 1,5-bisphosphate. Reaction R01523. No gene is listed for this step.

[Further reactions]
  Oxaloacetate => Phosphoenolpyruvate. ATP + Oxaloacetate <=> ADP + Phosphoenolpyruvate + CO2 (R00341, EC 4.1.1.49). Catalysed by phosphoenolpyruvate carboxykinase (ATP): N7U68_07930.

[Modules complete in this genome]
  CAM (Crassulacean acid metabolism), light (M00169)
